MapMan bin: Protein biosynthesis > ribosome biogenesis > large ribosomal subunit (LSU) > LSU processome > 60S ribosomal subunit cytoplasmic maturation > maturation factor (Sdo1)
Species: Petunia axillaris
Database: MapMan bin assignment (PLAZA 5.0)
Identifier: 17.1.2.2.3.5
Parent bin: Protein biosynthesis > ribosome biogenesis > large ribosomal subunit (LSU) > LSU processome > 60S ribosomal subunit cytoplasmic maturation

Genes assigned to this bin (1):
- Peaxi162Scf00066g01930
